Geraniol degradation in Hyphomicrobium sp. (strain MC1)
Subsystem of Path2Models BMID000000141184, a genome-scale metabolic model of Hyphomicrobium sp. (strain MC1). It holds 7 reactions and 3 genes.
The model assigns no subsystems; reactions are grouped by the KEGG pathway of their KEGG reaction, so a group may be only a fragment of its pathway. Arrows are two-way because the pipeline did not curate directions.

1. 3-hydroxy-5-methylhex-4-enoyl-CoA hydro-lyase (MNXR17832_i), EC 4.2.1.-, 4.2.1.17
   H2O + (2E)-5-methylhexa-2,4-dienoyl-CoA <=> 3-hydroxy-5-methylhex-4-enoyl-CoA  (intracellular)
   Genes: HYPMC_2196 or HYPMC_3353

2. 3-hydroxy-5-methylhex-4-enoyl-CoA:NAD+ oxidoreductase (MNXR17833_i), EC 1.1.1.35
   H(+) + NADH(2-) + 5-methyl-3-oxo-4-hexenoyl-CoA <=> 3-hydroxy-5-methylhex-4-enoyl-CoA + NAD(+)  (intracellular)
   Genes: HYPMC_2196

3. R08087 (MNXR17827_i), EC 1.2.1.-
   H2O + (R)-(+)-citronellal + NAD(+) <=> H(+) + H(+) + NADH(2-) + citronellate  (intracellular)
   Genes: HYPMC_2957

4. R08096 (MNXR17835_i), EC 1.2.1.-
   H2O + (S)-(-)-citronellal + NAD(+) <=> H(+) + H(+) + NADH(2-) + citronellate  (intracellular)
   Genes: HYPMC_2957

5. alcohol dehydrogenase [NAD(P)+] (MNXR61377_i), EC 1.1.1.-
   (R)-(+)-citronellol + NAD(+) <=> H(+) + NADH(2-) + (R)-(+)-citronellal  (intracellular)
   Genes: HYPMC_2957

6. R08084 (MNXR17824_i), EC 1.1.1.183
   H(+) + (R)-(+)-citronellal + NADPH <=> NADP(+) + (R)-(+)-citronellol  (intracellular)
   Genes: HYPMC_2957

7. alcohol dehydrogenase [NAD(P)+] (MNXR61378_i), EC 1.1.1.-
   H(+) + NADH(2-) + (S)-(-)-citronellal <=> NAD(+) + (S)-(-)-citronellol  (intracellular)
   Genes: HYPMC_2957